2-deoxy-D-ribose 1-phosphate degradation in Dissostichus mawsoni

Class: Carbohydrate degradation. Proteins placed by automatic annotation (unreviewed entries).

Sub-pathway: D-glyceraldehyde 3-phosphate and acetaldehyde from 2-deoxy-alpha-D-ribose 1-phosphate
Step 2 of 2: deoxyribose-phosphate aldolase (EC 4.1.2.4). Genes: F7725_021848 (A0A7J5ZEL8)
  2-deoxy-D-ribose 5-phosphate = D-glyceraldehyde 3-phosphate + acetaldehyde [RHEA:12821]
